Gut microbiome atlas model msp_1142: Nicotinate and nicotinamide metabolism
Organism: unclassified Atopobiaceae (metagenomic species pangenome msp_1142)
10 reactions.
The model file names no subsystems; reactions are grouped by the subsystem or pathway that their identifiers have in BiGG, VMH, KEGG or MetaCyc, so a group may be only a fragment of its pathway.

1. NAD+ phosphohydrolase (rxn00076), EC 3.6.1.22, 3.6.1.9
   H2O + NAD → AMP + Nicotinamide ribonucleotide  (cytosol)

2. ATP:nicotinamide-nucleotide adenylyltransferase (rxn00105), EC 2.7.7.1, 2.7.7.18
   ATP + Nicotinamide ribonucleotide ⇌ NAD + PPi  (cytosol)

3. Nicotinamide-D-ribonucleotide amidohydrolase (rxn01669), EC 3.5.1.42
   H2O + Nicotinamide ribonucleotide → NH3 + Nicotinate ribonucleotide  (cytosol)

4. Nicotinate D-ribonucleotide:pyrophosphate phosphoribosyltransferase (rxn01265), EC 2.4.2.11
   PPi + Nicotinate ribonucleotide ⇌ H+ + PRPP + Niacin  (cytosol)

5. ATP:nicotinamide-nucleotide adenylyltransferase (rxn02155), EC 2.7.7.1, 2.7.7.18
   ATP + Nicotinate ribonucleotide ⇌ PPi + Deamido-NAD  (cytosol)

6. Deamido-NAD+:L-glutamine amido-ligase (AMP-forming) (rxn00190), EC 6.3.5.1
   H2O + ATP + L-Glutamine + Deamido-NAD → NAD + PPi + AMP + L-Glutamate  (cytosol)

7. Deamino-NAD+ nucleotidohydrolase (rxn02154), EC 3.6.1.9, 3.6.1.22
   H2O + Deamido-NAD → AMP + Nicotinate ribonucleotide  (cytosol)

8. L-aspartate oxidase (rxn00338), EC 1.4.3.16
   O2 + L-Aspartate → H2O2 + H+ + Iminoaspartate  (cytosol)

9. quinolinate synthase (rxn02988), EC 2.5.1.72
   Glycerone-phosphate + Iminoaspartate → 2 H2O + Phosphate + H+ + Quinolinate  (cytosol)

10. 2,3-Dimethylmalate hydro-lyase (rxn02202), EC 4.2.1.85
   2,3-Dimethylmalate ⇌ H2O + Dimethylmaleic acid  (cytosol)